Pyridoxine 5'-phosphate biosynthesis in Pasteurella felis

Class: Cofactor biosynthesis. Proteins placed by automatic annotation (unreviewed entries).

Sub-pathway: pyridoxine 5'-phosphate from D-erythrose 4-phosphate
Step 3 of 5: phosphoserine transaminase (EC 2.6.1.52). Genes: serC (B0188_07185, A0A1T0AYV5)
  O-phospho-L-serine + 2-oxoglutarate = 3-phosphooxypyruvate + L-glutamate [RHEA:14329]
  4-(phosphooxy)-L-threonine + 2-oxoglutarate = (R)-3-hydroxy-2-oxo-4-phosphooxybutanoate + L-glutamate [RHEA:16573]
